Organism: Haemonchus contortus. Proteins placed by automatic annotation (unreviewed entries).

Sub-pathway: AMP from adenine
Step 1 of 1: adenine phosphoribosyltransferase (EC 2.4.2.7). Genes: A0A7I4XU04
  AMP + diphosphate = 5-phospho-alpha-D-ribose 1-diphosphate + adenine [RHEA:16609]

Sub-pathway: AMP from adenosine
Step 1 of 1: adenosine kinase (EC 2.7.1.20). Genes: A0A7I4YGJ6, A0A7I4YI17
  adenosine + ATP = AMP + ADP + H(+) [RHEA:20824]

Pathway: AMP biosynthesis via salvage pathway (purine metabolism) in Haemonchus contortus.
